A KEGG organism pathway
Organism: Camelus ferus (Wild Bactrian camel) (Eukaryotes > Animals > Mammals > Artiodactyla)
Genes are placed on KEGG's reference pathway by orthology. The organism may not use every step.

Genes:
  CFTR (102505598): cystic fibrosis transmembrane conductance regulator isoform X1 [K05031; EC 5.6.1.6]
  ABCC8 (102523396): ATP-binding cassette sub-family C member 8 isoform X3 [K05032]
  ABCC9 (102512206): LOW QUALITY PROTEIN: ATP-binding cassette sub-family C member 9 [K05033]
  ABCA1 (102509338): LOW QUALITY PROTEIN: phospholipid-transporting ATPase ABCA1 [K05641]
  ABCA2 (102512872): ATP-binding cassette sub-family A member 2 isoform X1 [K05642]
  ABCA3 (102503694): ATP-binding cassette sub-family A member 3 isoform X1 [K05643]
  102508612: ATP-binding cassette sub-family A member 3 isoform X1 [K05643]
  102509876: LOW QUALITY PROTEIN: ATP-binding cassette sub-family A member 3-like [K05643]
  102510113: LOW QUALITY PROTEIN: ATP-binding cassette sub-family A member 3 [K05643]
  102512074: LOW QUALITY PROTEIN: ATP-binding cassette sub-family A member 17-like [K05643]
  106730764: ATP-binding cassette sub-family A member 3-like [K05643]
  ABCA4 (102511423): LOW QUALITY PROTEIN: retinal-specific phospholipid-transporting ATPase ABCA4 [K05644]
  ABCA7 (106729167): phospholipid-transporting ATPase ABCA7 isoform X1 [K05645]
  ABCA12 (102518278): ATP-binding cassette sub-family A member 12 [K05646]
  ABCA13 (102515492): LOW QUALITY PROTEIN: ATP-binding cassette sub-family A member 13 [K05647]
  ABCA5 (102505099): ATP-binding cassette sub-family A member 5 isoform X1 [K05648]
  ABCA6 (102512312): ATP-binding cassette sub-family A member 6 isoform X1 [K05649]
  102515332: ATP-binding cassette sub-family A member 8-like isoform X1 [K05650]
  ABCA9 (102512555): LOW QUALITY PROTEIN: ATP-binding cassette sub-family A member 9 [K05651]
  ABCA10 (102512673): ATP-binding cassette sub-family A member 10 isoform X1 [K05652]
  TAP1 (102506212): antigen peptide transporter 1 [K05653; EC 7.4.2.14]
  TAP2 (102519383): antigen peptide transporter 2 [K05654; EC 7.4.2.14]
  ABCB8 (102522335): mitochondrial potassium channel ATP-binding subunit isoform X1 [K05655]
  ABCB9 (102520569): ATP-binding cassette sub-family B member 9 [K05656]
  ABCB10 (102504091): ATP-binding cassette sub-family B member 10, mitochondrial isoform X1 [K05657]
  ABCB1 (102511767): LOW QUALITY PROTEIN: ATP-dependent translocase ABCB1 [K05658; EC 7.6.2.2]
  102513941: phosphatidylcholine translocator ABCB4 isoform X4 [K05659; EC 7.6.2.2]
  ABCB5 (102518600): ATP-binding cassette sub-family B member 5 [K05660]
  ABCB6 (102520530): ATP-binding cassette sub-family B member 6, mitochondrial isoform X1 [K05661]
  ABCB7 (102510889): ATP-binding cassette sub-family B member 7, mitochondrial [K05662]
  ABCB11 (102507073): LOW QUALITY PROTEIN: bile salt export pump [K05664]
  ABCC1 (102515231): LOW QUALITY PROTEIN: multidrug resistance-associated protein 1 [K05665; EC 7.6.2.3]
  ABCC2 (102504762): LOW QUALITY PROTEIN: canalicular multispecific organic anion transporter 1 [K05666]
  ABCC3 (102515987): canalicular multispecific organic anion transporter 2 [K05667]
  ABCC5 (102515694): multidrug resistance-associated protein 5 isoform X1 [K05668]
  ABCC6 (102509235): multidrug resistance-associated protein 6 isoform X1 [K05669]
  102517628: multidrug resistance-associated protein 1 isoform X2 [K05670]
  ABCC11 (102505972): ATP-binding cassette sub-family C member 11 [K05671]
  ABCC12 (102505716): multidrug resistance-associated protein 9 [K05672]
  ABCC4 (102519915): multidrug resistance-associated protein 4 isoform X1 [K05673]
  ABCC10 (102511843): multidrug resistance-associated protein 7 isoform X1 [K05674]
  ABCD1 (102507508): ATP-binding cassette sub-family D member 1 [K05675; EC 7.6.2.4]
  ABCD2 (102510221): ATP-binding cassette sub-family D member 2 [K05676; EC 7.6.2.4]
  ABCD3 (102511665): ATP-binding cassette sub-family D member 3 isoform X3 [K05677; EC 7.6.2.4]
  ABCD4 (102523326): ATP-binding cassette sub-family D member 4 isoform X4 [K05678; EC 7.6.2.8]
  ABCG1 (102511441): ATP-binding cassette sub-family G member 1 isoform X1 [K05679]
  ABCG4 (102511758): ATP-binding cassette sub-family G member 4 isoform X1 [K05680]
  ABCG2 (102524053): broad substrate specificity ATP-binding cassette transporter ABCG2 isoform X1 [K05681]
  ABCG5 (102504516): ATP-binding cassette sub-family G member 5 isoform X1 [K05683]
  ABCG8 (102504262): ATP-binding cassette sub-family G member 8 [K05684]
  DEFB1 (102512176): beta-defensin 1 [K23125]

This pathway is ABC transporters - Camelus ferus (Wild Bactrian camel).
KEGG pathway cfr02010
Class: Environmental Information Processing > Membrane transport
